Phospholipid metabolism in Arthrobacter cupressi

Class: Lipid metabolism. Proteins placed by automatic annotation (unreviewed entries).

Other members. Genes: SAMN05216555_10841 (A0A1G8RQR2), SAMN05216555_108123 (A0A1G8S1F9)
